Urea degradation in Paraburkholderia caballeronis

Class: Nitrogen metabolism. Proteins placed by automatic annotation (unreviewed entries).

Sub-pathway: CO(2) and NH(3) from urea (urease route)
Step 1 of 1: urease (EC 3.5.1.5). Genes: ureC (SAMN05192542_101597, A0A1H7G3M0), SAMN05192542_101596 (A0A1H7G4B8), ureC (SAMN05192542_109130, A0A1H7R5I7), ureB (SAMN05192542_109131, A0A1H7R5K3), ureA (SAMN05192542_109132, A0A1H7R6K3)
  urea + 2 H2O + H(+) = hydrogencarbonate + 2 NH4(+) [RHEA:20557]
